Phosphotransferase system (PTS) - Geobacter benzoatilyticus
KEGG pathway gbz02060
Organism: Geobacter benzoatilyticus (Prokaryotes > Bacteria > Thermodesulfobacteriota > Geobacter)
Derived from the reference map by orthology, which does not show that the pathway is active here.
Class: Environmental Information Processing > Membrane transport

[Interactions and regulation (reference wiring, genes placed by orthology)]
* ptsP activates JZM60_11730 [ptsH] by phosphorylation.
* JZM60_11730 [ptsH] activates JZM60_11725 [manXa] by phosphorylation.
* JZM60_11725 [manXa] is linked to D-Mannose 6-phosphate (relation type not given).
* D-Mannose is linked to JZM60_11725 [manXa] (relation type not given).

[Genes]
* ptsP (JZM60_11735): phosphoenolpyruvate--protein phosphotransferase [K08483; EC 2.7.3.9]
* JZM60_11730: HPr family phosphocarrier protein [K02784]
* JZM60_11725: PTS sugar transporter subunit IIA [K02793; EC 2.7.1.191]
* ptsP (JZM60_16130): phosphoenolpyruvate--protein phosphotransferase [K08484; EC 2.7.3.9]
